Regulon: Tp6g22510 targets
Species: Thellungiella parvula
Database: PlantRegMap
Method: promoter scan with the factor's binding motif, no further support

Genes with the motif in their promoter (67):
Tp1g01360, Tp1g01380, Tp1g03560, Tp1g07740, Tp1g23030, Tp1g23830, Tp1g32580, Tp1g39500, Tp1g41310, Tp2g01170, Tp2g02260, Tp2g07970, Tp2g09580, Tp2g12920, Tp2g13050, Tp2g13960, Tp2g14480, Tp2g18470, Tp2g19180, Tp2g19860, Tp2g20040, Tp2g20730, Tp2g24970, Tp3g00920, Tp3g02690,
Tp3g09400, Tp3g11680, Tp3g12840, Tp3g13250, Tp3g21010, Tp3g23370, Tp3g26330, Tp3g31630, Tp4g03960, Tp4g07340, Tp4g08450, Tp4g10140, Tp4g14010, Tp4g14810, Tp4g20130, Tp4g21740, Tp4g23460, Tp4g24090, Tp4g24620, Tp4g24930, Tp4g28010, Tp5g03760, Tp5g17420, Tp5g26940, Tp5g30150,
Tp5g31410, Tp5g32640, Tp5g32650, Tp6g01030, Tp6g03190, Tp6g08340, Tp6g15320, Tp6g18970, Tp6g23970, Tp6g34130, Tp7g01920, Tp7g14200, Tp7g16330, Tp7g21390, Tp7g25670, Tp7g33670, Tp7g36440
